MapMan bin: Protein biosynthesis > ribosome biogenesis > large ribosomal subunit (LSU) > LSU processome > 60S ribosomal subunit cytoplasmic maturation
Species: Erigeron canadensis
Database: MapMan bin assignment (PLAZA 5.0)
Identifier: 17.1.2.2.3
Parent bin: Protein biosynthesis > ribosome biogenesis > large ribosomal subunit (LSU) > LSU processome
Child terms with annotated genes: Protein biosynthesis > ribosome biogenesis > large ribosomal subunit (LSU) > LSU processome > 60S ribosomal subunit cytoplasmic maturation > ribosome assembly GTPase (LSG1) (1); Protein biosynthesis > ribosome biogenesis > large ribosomal subunit (LSU) > LSU processome > 60S ribosomal subunit cytoplasmic maturation > maturation factor (REIL) (4); Protein biosynthesis > ribosome biogenesis > large ribosomal subunit (LSU) > LSU processome > 60S ribosomal subunit cytoplasmic maturation > maturation factor (NSA2) (1); Protein biosynthesis > ribosome biogenesis > large ribosomal subunit (LSU) > LSU processome > 60S ribosomal subunit cytoplasmic maturation > elongation-factor-like regulatory GTPase (Efl1) (1); Protein biosynthesis > ribosome biogenesis > large ribosomal subunit (LSU) > LSU processome > 60S ribosomal subunit cytoplasmic maturation > maturation factor (Sdo1) (2); Protein biosynthesis > ribosome biogenesis > large ribosomal subunit (LSU) > LSU processome > 60S ribosomal subunit cytoplasmic maturation > maturation factor (OLI2) (1); Protein biosynthesis > ribosome biogenesis > large ribosomal subunit (LSU) > LSU processome > 60S ribosomal subunit cytoplasmic maturation > maturation factor (GDP1) (2); Protein biosynthesis > ribosome biogenesis > large ribosomal subunit (LSU) > LSU processome > 60S ribosomal subunit cytoplasmic maturation > ribosome assembly factor (eIF6) (2)

Protein biosynthesis > ribosome biogenesis > large ribosomal subunit (LSU) > LSU processome > 60S ribosomal subunit cytoplasmic maturation > ribosome assembly GTPase (LSG1) (1):
- ECA238G3826

Protein biosynthesis > ribosome biogenesis > large ribosomal subunit (LSU) > LSU processome > 60S ribosomal subunit cytoplasmic maturation > maturation factor (REIL) (4):
- ECA233G4849
- ECA246G0440
- ECA246G1371
- ECA246G4346

Protein biosynthesis > ribosome biogenesis > large ribosomal subunit (LSU) > LSU processome > 60S ribosomal subunit cytoplasmic maturation > maturation factor (NSA2) (1):
ECA233G4676

Protein biosynthesis > ribosome biogenesis > large ribosomal subunit (LSU) > LSU processome > 60S ribosomal subunit cytoplasmic maturation > elongation-factor-like regulatory GTPase (Efl1) (1):
- ECA233G2238

Protein biosynthesis > ribosome biogenesis > large ribosomal subunit (LSU) > LSU processome > 60S ribosomal subunit cytoplasmic maturation > maturation factor (Sdo1) (2):
- ECA233G3664
- ECA234G0804

Protein biosynthesis > ribosome biogenesis > large ribosomal subunit (LSU) > LSU processome > 60S ribosomal subunit cytoplasmic maturation > maturation factor (OLI2) (1):
ECA248G0890

Protein biosynthesis > ribosome biogenesis > large ribosomal subunit (LSU) > LSU processome > 60S ribosomal subunit cytoplasmic maturation > maturation factor (GDP1) (2):
ECA233G5263, ECA246G3112

Protein biosynthesis > ribosome biogenesis > large ribosomal subunit (LSU) > LSU processome > 60S ribosomal subunit cytoplasmic maturation > ribosome assembly factor (eIF6) (2):
ECA234G1920, ECA246G3231
